A KEGG organism pathway
Organism: Thermus oshimai (Prokaryotes > Bacteria > Deinococcota > Thermus)
Derived from the reference map by orthology, which does not show that the pathway is active here.

## Reaction sequence 1
1) L-2-Aminoadipate => LysW-gamma-L-alpha-aminoadipate. L-2-Aminoadipate + alpha-Aminoadipate carrier protein LysW + ATP <=> LysW-gamma-L-alpha-aminoadipate + ADP + Orthophosphate (R09775, EC 6.3.2.43). Catalysed by [lysine-biosynthesis-protein LysW]---L-2-aminoadipate ligase: Theos_1933.
2) LysW-gamma-L-alpha-aminoadipate => LysW-gamma-L-alpha-aminoadipyl 6-phosphate. LysW-gamma-L-alpha-aminoadipate + ATP <=> LysW-gamma-L-alpha-aminoadipyl 6-phosphate + ADP (R09776, EC 2.7.2.17). Catalysed by [amino group carrier protein]-L-2-aminoadipate/L-glutamate 6-kinase: Theos_1931.
3) LysW-gamma-L-alpha-aminoadipyl 6-phosphate => LysW-gamma-L-alpha-aminoadipate 6-semialdehyde. LysW-gamma-L-alpha-aminoadipyl 6-phosphate + NADPH + H+ <=> LysW-gamma-L-alpha-aminoadipate 6-semialdehyde + NADP+ + Orthophosphate (R09777, EC 1.2.1.103). Catalysed by [amino group carrier protein]-6-phospho-L-2-aminoadipate/5-phospho-L-glutamate reductase: Theos_1932.
4) LysW-gamma-L-alpha-aminoadipate 6-semialdehyde => LysW-gamma-L-lysine. LysW-gamma-L-alpha-aminoadipate 6-semialdehyde + L-Glutamate <=> LysW-gamma-L-lysine + 2-Oxoglutarate (R09778, EC 2.6.1.118). Catalysed by [amino-group carrier protein]-gamma-(L-lysyl/L-ornithyl)-L-glutamate aminotransferase: Theos_2048.
5) LysW-gamma-L-lysine => L-Lysine. LysW-gamma-L-lysine + H2O <=> L-Lysine + alpha-Aminoadipate carrier protein LysW (R09779, EC 3.5.1.130). Catalysed by [amino group carrier protein]-lysine/ornithine hydrolase: Theos_2051.

## Reaction sequence 2
1) 2-Oxoglutarate + Acetyl-CoA => (R)-2-Hydroxybutane-1,2,4-tricarboxylate. Acetyl-CoA + H2O + 2-Oxoglutarate <=> (R)-2-Hydroxybutane-1,2,4-tricarboxylate + CoA (R00271, EC 2.3.3.14). Catalysed by homocitrate synthase: Theos_1940.
2) (R)-2-Hydroxybutane-1,2,4-tricarboxylate <=> (Z)-But-1-ene-1,2,4-tricarboxylate. (R)-2-Hydroxybutane-1,2,4-tricarboxylate <=> (Z)-But-1-ene-1,2,4-tricarboxylate + H2O (R03444, EC 4.2.1.114). Catalysed by methanogen homoaconitase large subunit: Theos_1937; methanogen homoaconitase small subunit: Theos_1936.
3) (Z)-But-1-ene-1,2,4-tricarboxylate <=> Homoisocitrate. Homoisocitrate <=> (Z)-But-1-ene-1,2,4-tricarboxylate + H2O (R04371, EC 4.2.1.114). Catalysed by methanogen homoaconitase large subunit: Theos_1937; methanogen homoaconitase small subunit: Theos_1936.
- Alternative to steps 2-3: (R)-2-Hydroxybutane-1,2,4-tricarboxylate <=> Homoisocitrate (R09720, EC 4.2.1.114). Catalysed by methanogen homoaconitase large subunit: Theos_1937; methanogen homoaconitase small subunit: Theos_1936.
4) Homoisocitrate <=> 2-Oxoadipate. Homoisocitrate + NAD+ <=> 2-Oxoadipate + CO2 + NADH + H+ (R01934, EC 1.1.1.87). Catalysed by homoisocitrate dehydrogenase: Theos_0440.

## Reaction sequence 3 (genes listed for only part of it)
1) L-Aspartate => 4-Phospho-L-aspartate. ATP + L-Aspartate <=> ADP + 4-Phospho-L-aspartate (R00480, EC 2.7.2.4). Catalysed by aspartate kinase: Theos_0762.
2) 4-Phospho-L-aspartate => L-Aspartate 4-semialdehyde. L-Aspartate 4-semialdehyde + Orthophosphate + NADP+ <=> 4-Phospho-L-aspartate + NADPH + H+ (R02291, EC 1.2.1.11). Catalysed by aspartate-semialdehyde dehydrogenase: Theos_0771.
3) L-Aspartate 4-semialdehyde => (2S,4S)-4-Hydroxy-2,3,4,5-tetrahydrodipicolinate. L-Aspartate 4-semialdehyde + Pyruvate <=> (2S,4S)-4-Hydroxy-2,3,4,5-tetrahydrodipicolinate + H2O (R10147, EC 4.3.3.7). Catalysed by 4-hydroxy-tetrahydrodipicolinate synthase: Theos_0969.
4) (2S,4S)-4-Hydroxy-2,3,4,5-tetrahydrodipicolinate => 2,3,4,5-Tetrahydrodipicolinate. Reaction R04198 or R04199. No gene is listed for this step.
5) 2,3,4,5-Tetrahydrodipicolinate => N-Succinyl-2-L-amino-6-oxoheptanedioate. Reaction R04365. No gene is listed for this step.
6) N-Succinyl-2-L-amino-6-oxoheptanedioate <=> N-Succinyl-LL-2,6-diaminoheptanedioate. N-Succinyl-LL-2,6-diaminoheptanedioate + 2-Oxoglutarate <=> N-Succinyl-2-L-amino-6-oxoheptanedioate + L-Glutamate (R04475, EC 2.6.1.17). Catalysed by N-succinyldiaminopimelate aminotransferase: Theos_0950.
7) N-Succinyl-LL-2,6-diaminoheptanedioate => LL-2,6-Diaminoheptanedioate. N-Succinyl-LL-2,6-diaminoheptanedioate + H2O <=> Succinate + LL-2,6-Diaminoheptanedioate (R02734, EC 3.5.1.18). Catalysed by succinyl-diaminopimelate desuccinylase: Theos_2448.
8) LL-2,6-Diaminoheptanedioate <=> meso-2,6-Diaminoheptanedioate. Reaction R02735. No gene is listed for this step.
9) meso-2,6-Diaminoheptanedioate => L-Lysine. meso-2,6-Diaminoheptanedioate <=> L-Lysine + CO2 (R00451, EC 4.1.1.20). Catalysed by diaminopimelate decarboxylase: Theos_2432.

## Further reactions
- 2-Oxoadipate <=> L-2-Aminoadipate. L-2-Aminoadipate + 2-Oxoglutarate <=> 2-Oxoadipate + L-Glutamate (R01939, EC 2.6.1.39). Catalysed by 2-aminoadipate transaminase: Theos_0667.
- meso-2,6-Diaminoheptanedioate => UDP-N-acetylmuramoyl-L-alanyl-gamma-D-glutamyl-meso-2,6-diaminopimelate. ATP + UDP-N-acetylmuramoyl-L-alanyl-D-glutamate + meso-2,6-Diaminoheptanedioate <=> ADP + Orthophosphate + UDP-N-acetylmuramoyl-L-alanyl-gamma-D-glutamyl-meso-2,6-diaminopimelate (R02788, EC 6.3.2.13). Catalysed by UDP-N-acetylmuramoyl-L-alanyl-D-glutamate--2,6-diaminopimelate ligase: Theos_1717.
- UDP-N-acetylmuramoyl-L-alanyl-gamma-D-glutamyl-meso-2,6-diaminopimelate => UDP-N-acetylmuramoyl-L-alanyl-D-glutamyl-6-carboxy-L-lysyl-D-alanyl-D-alanine. ATP + UDP-N-acetylmuramoyl-L-alanyl-gamma-D-glutamyl-meso-2,6-diaminopimelate + D-Alanyl-D-alanine <=> ADP + Orthophosphate + UDP-N-acetylmuramoyl-L-alanyl-D-glutamyl-6-carboxy-L-lysyl-D-alanyl-D-alanine (R04617, EC 6.3.2.10). Catalysed by UDP-N-acetylmuramoyl-tripeptide--D-alanyl-D-alanine ligase: Theos_1122.
- L-Homoserine <=> L-Aspartate 4-semialdehyde. L-Homoserine + NAD+ <=> L-Aspartate 4-semialdehyde + NADH + H+ (R01773, EC 1.1.1.3). Catalysed by homoserine dehydrogenase: Theos_1819.
- L-Homoserine <=> L-Aspartate 4-semialdehyde. L-Homoserine + NADP+ <=> L-Aspartate 4-semialdehyde + NADPH + H+ (R01775, EC 1.1.1.3). Catalysed by homoserine dehydrogenase: Theos_1819.

## Other genes on the map
- Theos_1934: lysine biosynthesis protein LysW [K05826]

Name of this pathway: Lysine biosynthesis - Thermus oshimai
KEGG pathway tos00300
Class: Metabolism > Amino acid metabolism

## Modules complete in this genome
- Lysine biosynthesis, mediated by LysW, 2-aminoadipate => lysine (M00031)
- Lysine biosynthesis, 2-oxoglutarate => 2-oxoadipate (M00433)
